Chorismate biosynthesis in Streptomonospora litoralis

Class: Metabolic intermediate biosynthesis. Proteins placed by automatic annotation (unreviewed entries).

Sub-pathway: chorismate from D-erythrose 4-phosphate and phosphoenolpyruvate
Step 1 of 7: 3-deoxy-7-phosphoheptulonate synthase (EC 2.5.1.54). Genes: aroG (EKD16_19975, A0A4P6Q4X2), aroH2 (EKD16_18435, A0A4P6Q7N7)
  D-erythrose 4-phosphate + phosphoenolpyruvate + H2O = 7-phospho-2-dehydro-3-deoxy-D-arabino-heptonate + phosphate [RHEA:14717]
Step 2 of 7: 3-dehydroquinate synthase (EC 4.2.3.4). Genes: aroB (EKD16_10440, A0A4P6Q4U6)
  7-phospho-2-dehydro-3-deoxy-D-arabino-heptonate = 3-dehydroquinate + phosphate [RHEA:21968]
Step 3 of 7: 3-dehydroquinate dehydratase (EC 4.2.1.10). Genes: yqhS (EKD16_13830, A0A4P6Q1T1)
  3-dehydroquinate = 3-dehydroshikimate + H2O [RHEA:21096]
Step 5 of 7: shikimate kinase (EC 2.7.1.71). Genes: aroK (EKD16_10435, A0A4P6Q0D0)
  shikimate + ATP = 3-phosphoshikimate + ADP + H(+) [RHEA:13121]
Step 6 of 7: 3-phosphoshikimate 1-carboxyvinyltransferase (EC 2.5.1.19). Genes: aroA (EKD16_04270, A0A4V0ZJ91)
  3-phosphoshikimate + phosphoenolpyruvate = 5-O-(1-carboxyvinyl)-3-phosphoshikimate + phosphate [RHEA:21256]
Step 7 of 7: chorismate synthase (EC 4.2.3.5). Genes: aroC (EKD16_10430, A0A4V0ZJL2)
  5-O-(1-carboxyvinyl)-3-phosphoshikimate = chorismate + phosphate [RHEA:21020]
